Pathway: Glutathione metabolism - Mycoplasma iguanae
KEGG pathway migu00480
Organism: Mycoplasma iguanae (Prokaryotes > Bacteria > Mycoplasmatota > Mycoplasma)
Projected from a reference pathway through KEGG orthologs, so not all of it need apply to this organism.
Only part of this genome's gene assignments is listed here.
Class: Metabolism > Metabolism of other amino acids

Reactions
NADP+ => NADPH. 6-Phospho-D-gluconate + NADP+ <=> D-Ribulose 5-phosphate + CO2 + NADPH + H+ (R01528, EC 1.1.1.44). Catalysed by 6-phosphogluconate dehydrogenase: gnd (NV226_02880).
